# Taurine and hypotaurine metabolism - Mycolicibacterium frederiksbergense
KEGG pathway mfre00430
Organism: Mycolicibacterium frederiksbergense (Prokaryotes > Bacteria > Actinomycetota > Mycolicibacterium)
Genes are placed on KEGG's reference pathway by orthology. The organism may not use every step.
Only part of this genome's gene assignments is listed here.
Class: Metabolism > Metabolism of other amino acids

Reactions:
* Acetyl-CoA <=> Acetyl phosphate. Acetyl-CoA + Orthophosphate <=> CoA + Acetyl phosphate (R00230, EC 2.3.1.8). Catalysed by phosphate acetyltransferase: EXE63_11400.
* L-Alanine <=> Pyruvate. L-Alanine + NAD+ + H2O <=> Pyruvate + Ammonia + NADH + H+ (R00396, EC 1.4.1.1). Catalysed by alanine dehydrogenase: ald (EXE63_32325).

Modules complete in this genome:
* Phosphate acetyltransferase-acetate kinase pathway, acetyl-CoA => acetate (M00579)
